Cholesterol metabolism in Atrichornis clamosus

Class: Steroid metabolism. Proteins placed by automatic annotation (unreviewed entries).

Member: glucosylceramidase (EC 3.2.1.45); galactosylceramidase (EC 3.2.1.46). Genes: Gba_2 (ATRCLA_R11987, A0A852PEP6), Gba_1 (ATRCLA_R11985, A0A852PI24)
  a beta-D-glucosyl-(1<->1')-N-acylsphing-4-enine + H2O = an N-acylsphing-4-enine + D-glucose [RHEA:13269]
  1-(beta-D-galactosyl)-N-dodecanoylsphing-4-enine + cholesterol = cholesteryl 3-beta-D-galactoside + N-dodecanoylsphing-4-enine [RHEA:70255]
  beta-D-glucosyl-N-(9Z-octadecenoyl)-sphing-4E-enine + cholesterol = N-(9Z-octadecenoyl)-sphing-4-enine + cholesteryl 3-beta-D-glucoside [RHEA:58324]
  a beta-D-galactosyl-(1<->1')-N-acylsphing-4-enine + cholesterol = cholesteryl 3-beta-D-galactoside + an N-acylsphing-4-enine [RHEA:70235]
  cholesteryl 3-beta-D-glucoside + H2O = cholesterol + D-glucose [RHEA:11956]
  a beta-D-glucosyl-(1<->1')-N-acylsphing-4-enine + cholesterol = cholesteryl 3-beta-D-glucoside + an N-acylsphing-4-enine [RHEA:58264]
  a beta-D-galactosyl-(1<->1')-N-acylsphing-4-enine + H2O = D-galactose + an N-acylsphing-4-enine [RHEA:14297]
  beta-D-glucosyl-(1<->1)-N-octadecanoylsphing-4-enine + cholesterol = cholesteryl 3-beta-D-glucoside + N-octadecanoylsphing-4-enine [RHEA:70311]
  a beta-D-xylosyl-(1<->1')-N-acylsphing-4-enine + cholesterol = cholesteryl 3-beta-D-xyloside + an N-acylsphing-4-enine [RHEA:70239]
  beta-D-xylosyl-(1<->1')-N-(9Z-octadecenoyl)-sphing-4-enine + cholesterol = cholesteryl 3-beta-D-xyloside + N-(9Z-octadecenoyl)-sphing-4-enine [RHEA:70251]
  beta-D-glucosyl-N-dodecanoylsphing-4-enine + cholesterol = N-dodecanoylsphing-4-enine + cholesteryl 3-beta-D-glucoside [RHEA:70307]
  beta-D-glucosyl-N-octanoylsphing-4E-enine + cholesterol = N-octanoylsphing-4-enine + cholesteryl 3-beta-D-glucoside [RHEA:70303]
  beta-D-glucosyl-(1<->1')-N-(15Z-tetracosenoyl)-sphing-4-enine + cholesterol = N-(15Z-tetracosenoyl)-sphing-4-enine + cholesteryl 3-beta-D-glucoside [RHEA:70315]
Member: adrenodoxin-NADP(+) reductase (EC 1.18.1.6). Genes: Fdxr (ATRCLA_R00303, A0A852PHP7)
  2 reduced [adrenodoxin] + NADP(+) + H(+) = 2 oxidized [adrenodoxin] + NADPH [RHEA:42312]
Member: glucosylceramidase (EC 3.2.1.45); galactosylceramidase (EC 3.2.1.46). Genes: Gba_4 (ATRCLA_R11989, A0A852PK65)
  a beta-D-glucosyl-(1<->1')-N-acylsphing-4-enine + cholesterol = cholesteryl 3-beta-D-glucoside + an N-acylsphing-4-enine [RHEA:58264]
  a beta-D-galactosyl-(1<->1')-N-acylsphing-4-enine + cholesterol = cholesteryl 3-beta-D-galactoside + an N-acylsphing-4-enine [RHEA:70235]
  beta-D-glucosyl-N-(9Z-octadecenoyl)-sphing-4E-enine + cholesterol = N-(9Z-octadecenoyl)-sphing-4-enine + cholesteryl 3-beta-D-glucoside [RHEA:58324]
  1-(beta-D-galactosyl)-N-dodecanoylsphing-4-enine + cholesterol = cholesteryl 3-beta-D-galactoside + N-dodecanoylsphing-4-enine [RHEA:70255]
  cholesteryl 3-beta-D-glucoside + H2O = cholesterol + D-glucose [RHEA:11956]
  a beta-D-glucosyl-(1<->1')-N-acylsphing-4-enine + H2O = an N-acylsphing-4-enine + D-glucose [RHEA:13269]
  a beta-D-galactosyl-(1<->1')-N-acylsphing-4-enine + H2O = D-galactose + an N-acylsphing-4-enine [RHEA:14297]
  beta-D-xylosyl-(1<->1')-N-(9Z-octadecenoyl)-sphing-4-enine + cholesterol = cholesteryl 3-beta-D-xyloside + N-(9Z-octadecenoyl)-sphing-4-enine [RHEA:70251]
  beta-D-glucosyl-N-dodecanoylsphing-4-enine + cholesterol = N-dodecanoylsphing-4-enine + cholesteryl 3-beta-D-glucoside [RHEA:70307]
  beta-D-glucosyl-(1<->1)-N-octadecanoylsphing-4-enine + cholesterol = cholesteryl 3-beta-D-glucoside + N-octadecanoylsphing-4-enine [RHEA:70311]
  a beta-D-xylosyl-(1<->1')-N-acylsphing-4-enine + cholesterol = cholesteryl 3-beta-D-xyloside + an N-acylsphing-4-enine [RHEA:70239]
  beta-D-glucosyl-N-octanoylsphing-4E-enine + cholesterol = N-octanoylsphing-4-enine + cholesteryl 3-beta-D-glucoside [RHEA:70303]
  beta-D-glucosyl-(1<->1')-N-(15Z-tetracosenoyl)-sphing-4-enine + cholesterol = N-(15Z-tetracosenoyl)-sphing-4-enine + cholesteryl 3-beta-D-glucoside [RHEA:70315]
Member: glucosylceramidase (EC 3.2.1.45); galactosylceramidase (EC 3.2.1.46). Genes: Gba_3 (ATRCLA_R11988, A0A852PHX7)
  beta-D-glucosyl-N-(9Z-octadecenoyl)-sphing-4E-enine + cholesterol = N-(9Z-octadecenoyl)-sphing-4-enine + cholesteryl 3-beta-D-glucoside [RHEA:58324]
  1-(beta-D-galactosyl)-N-dodecanoylsphing-4-enine + cholesterol = cholesteryl 3-beta-D-galactoside + N-dodecanoylsphing-4-enine [RHEA:70255]
  a beta-D-galactosyl-(1<->1')-N-acylsphing-4-enine + cholesterol = cholesteryl 3-beta-D-galactoside + an N-acylsphing-4-enine [RHEA:70235]
  a beta-D-glucosyl-(1<->1')-N-acylsphing-4-enine + cholesterol = cholesteryl 3-beta-D-glucoside + an N-acylsphing-4-enine [RHEA:58264]
  cholesteryl 3-beta-D-glucoside + H2O = cholesterol + D-glucose [RHEA:11956]
  a beta-D-glucosyl-(1<->1')-N-acylsphing-4-enine + H2O = an N-acylsphing-4-enine + D-glucose [RHEA:13269]
  a beta-D-galactosyl-(1<->1')-N-acylsphing-4-enine + H2O = D-galactose + an N-acylsphing-4-enine [RHEA:14297]
  beta-D-glucosyl-N-octanoylsphing-4E-enine + cholesterol = N-octanoylsphing-4-enine + cholesteryl 3-beta-D-glucoside [RHEA:70303]
  beta-D-glucosyl-(1<->1')-N-(15Z-tetracosenoyl)-sphing-4-enine + cholesterol = N-(15Z-tetracosenoyl)-sphing-4-enine + cholesteryl 3-beta-D-glucoside [RHEA:70315]
  beta-D-glucosyl-(1<->1)-N-octadecanoylsphing-4-enine + cholesterol = cholesteryl 3-beta-D-glucoside + N-octadecanoylsphing-4-enine [RHEA:70311]
  beta-D-xylosyl-(1<->1')-N-(9Z-octadecenoyl)-sphing-4-enine + cholesterol = cholesteryl 3-beta-D-xyloside + N-(9Z-octadecenoyl)-sphing-4-enine [RHEA:70251]
  a beta-D-xylosyl-(1<->1')-N-acylsphing-4-enine + cholesterol = cholesteryl 3-beta-D-xyloside + an N-acylsphing-4-enine [RHEA:70239]
  beta-D-glucosyl-N-dodecanoylsphing-4-enine + cholesterol = N-dodecanoylsphing-4-enine + cholesteryl 3-beta-D-glucoside [RHEA:70307]
Member: galactosylceramidase (EC 3.2.1.46); glucosylceramidase (EC 3.2.1.45). Genes: Gba_0 (ATRCLA_R11984, A0A852P609)
  a beta-D-galactosyl-(1<->1')-N-acylsphing-4-enine + cholesterol = cholesteryl 3-beta-D-galactoside + an N-acylsphing-4-enine [RHEA:70235]
  a beta-D-galactosyl-(1<->1')-N-acylsphing-4-enine + H2O = D-galactose + an N-acylsphing-4-enine [RHEA:14297]
  1-(beta-D-galactosyl)-N-dodecanoylsphing-4-enine + cholesterol = cholesteryl 3-beta-D-galactoside + N-dodecanoylsphing-4-enine [RHEA:70255]
  beta-D-glucosyl-N-(9Z-octadecenoyl)-sphing-4E-enine + cholesterol = N-(9Z-octadecenoyl)-sphing-4-enine + cholesteryl 3-beta-D-glucoside [RHEA:58324]
  a beta-D-glucosyl-(1<->1')-N-acylsphing-4-enine + cholesterol = cholesteryl 3-beta-D-glucoside + an N-acylsphing-4-enine [RHEA:58264]
  a beta-D-glucosyl-(1<->1')-N-acylsphing-4-enine + H2O = an N-acylsphing-4-enine + D-glucose [RHEA:13269]
  cholesteryl 3-beta-D-glucoside + H2O = cholesterol + D-glucose [RHEA:11956]
  a beta-D-xylosyl-(1<->1')-N-acylsphing-4-enine + cholesterol = cholesteryl 3-beta-D-xyloside + an N-acylsphing-4-enine [RHEA:70239]
  beta-D-xylosyl-(1<->1')-N-(9Z-octadecenoyl)-sphing-4-enine + cholesterol = cholesteryl 3-beta-D-xyloside + N-(9Z-octadecenoyl)-sphing-4-enine [RHEA:70251]
  beta-D-glucosyl-(1<->1)-N-octadecanoylsphing-4-enine + cholesterol = cholesteryl 3-beta-D-glucoside + N-octadecanoylsphing-4-enine [RHEA:70311]
  beta-D-glucosyl-N-dodecanoylsphing-4-enine + cholesterol = N-dodecanoylsphing-4-enine + cholesteryl 3-beta-D-glucoside [RHEA:70307]
  beta-D-glucosyl-N-octanoylsphing-4E-enine + cholesterol = N-octanoylsphing-4-enine + cholesteryl 3-beta-D-glucoside [RHEA:70303]
  beta-D-glucosyl-(1<->1')-N-(15Z-tetracosenoyl)-sphing-4-enine + cholesterol = N-(15Z-tetracosenoyl)-sphing-4-enine + cholesteryl 3-beta-D-glucoside [RHEA:70315]
Other members. Genes: Star (ATRCLA_R12222, A0A852PMQ2)
